GMP biosynthesis via salvage pathway in Leuconostoc litchii

Class: Purine metabolism. Proteins placed by automatic annotation (unreviewed entries).

Sub-pathway: GMP from guanine
Step 1 of 1: hypoxanthine phosphoribosyltransferase (EC 2.4.2.8). Genes: hpt (ESZ47_05040, A0A6P2CPI6)
  IMP + diphosphate = hypoxanthine + 5-phospho-alpha-D-ribose 1-diphosphate [RHEA:17973]
  GMP + diphosphate = guanine + 5-phospho-alpha-D-ribose 1-diphosphate [RHEA:25424]
Step 1 of 1: hypoxanthine phosphoribosyltransferase (EC 2.4.2.8). Genes: hpt (ESZ47_00735, A0A6P2CLD8)
  GMP + diphosphate = guanine + 5-phospho-alpha-D-ribose 1-diphosphate [RHEA:25424]
  IMP + diphosphate = hypoxanthine + 5-phospho-alpha-D-ribose 1-diphosphate [RHEA:17973]
